# Amino sugar and nucleotide sugar metabolism - Xanthomonas prunicola
KEGG pathway xpr00520
Organism: Xanthomonas prunicola (Prokaryotes > Bacteria > other Gammaproteobacteria > Xanthomonas)
The steps and any description are KEGG's general ones. This genome's genes are matched to them by orthology.
Class: Metabolism > Glycan biosynthesis and metabolism

[UDP-MurNAc biosynthesis, Fru-6P => UDP-MurNAc (module M00995, complete in this genome)]
1) D-Fructose 6-phosphate => D-Glucosamine 6-phosphate. L-Glutamine + D-Fructose 6-phosphate <=> L-Glutamate + D-Glucosamine 6-phosphate (R00768, EC 2.6.1.16). Catalysed by glutamine---fructose-6-phosphate transaminase (isomerizing): glmS (MUG10_13750).
2) D-Glucosamine 6-phosphate <=> alpha-D-Glucosamine 1-phosphate. alpha-D-Glucosamine 1-phosphate <=> D-Glucosamine 6-phosphate (R02060, EC 5.4.2.10). Catalysed by phosphoglucosamine mutase: glmM (MUG10_18320).
3) alpha-D-Glucosamine 1-phosphate => N-Acetyl-alpha-D-glucosamine 1-phosphate. Acetyl-CoA + alpha-D-Glucosamine 1-phosphate <=> CoA + N-Acetyl-alpha-D-glucosamine 1-phosphate (R05332, EC 2.3.1.157). Catalysed by bifunctional UDP-N-acetylglucosamine pyrophosphorylase / glucosamine-1-phosphate N-acetyltransferase: glmU (MUG10_13710).
4) N-Acetyl-alpha-D-glucosamine 1-phosphate => UDP-N-acetyl-alpha-D-glucosamine. UTP + N-Acetyl-alpha-D-glucosamine 1-phosphate <=> Diphosphate + UDP-N-acetyl-alpha-D-glucosamine (R00416, EC 2.7.7.23). Catalysed by bifunctional UDP-N-acetylglucosamine pyrophosphorylase / glucosamine-1-phosphate N-acetyltransferase: glmU.
5) UDP-N-acetyl-alpha-D-glucosamine => UDP-N-acetyl-3-(1-carboxyvinyl)-D-glucosamine. Phosphoenolpyruvate + UDP-N-acetyl-alpha-D-glucosamine <=> UDP-N-acetyl-3-(1-carboxyvinyl)-D-glucosamine + Orthophosphate (R00660, EC 2.5.1.7). Catalysed by UDP-N-acetylglucosamine 1-carboxyvinyltransferase: murA (MUG10_17035).
6) UDP-N-acetyl-3-(1-carboxyvinyl)-D-glucosamine => UDP-N-acetylmuramate. UDP-N-acetylmuramate + NAD+ <=> UDP-N-acetyl-3-(1-carboxyvinyl)-D-glucosamine + NADH + H+ (R03191, EC 1.3.1.98). Catalysed by UDP-N-acetylmuramate dehydrogenase: murB (MUG10_22925). Alternatively: UDP-N-acetylmuramate + NADP+ <=> UDP-N-acetyl-3-(1-carboxyvinyl)-D-glucosamine + NADPH + H+ (R03192, EC 1.3.1.98). Catalysed by UDP-N-acetylmuramate dehydrogenase: murB.

[UDP-MurNAc biosynthesis, anhMurNAc => UDP-MurNAc (module M00996, complete in this genome)]
1) 1,6-Anhydro-N-acetyl-beta-muramate => N-Acetylmuramic acid 6-phosphate. ATP + 1,6-Anhydro-N-acetyl-beta-muramate + H2O <=> ADP + N-Acetylmuramic acid 6-phosphate (R12755, EC 2.7.1.170). Catalysed by anhydro-N-acetylmuramic acid kinase: MUG10_12480.
2) N-Acetylmuramic acid 6-phosphate => N-Acetylmuramate. N-Acetylmuramic acid 6-phosphate + H2O <=> N-Acetylmuramate + Orthophosphate (R11785, EC 3.1.3.105). Catalysed by N-acetyl-D-muramate 6-phosphate phosphatase: MUG10_19690.
3) N-Acetylmuramate => N-Acetylmuramic acid alpha-1-phosphate. N-Acetylmuramate + ATP <=> N-Acetylmuramic acid alpha-1-phosphate + ADP (R11024, EC 2.7.1.221). Catalysed by N-acetylmuramate 1-kinase: MUG10_17095.
4) N-Acetylmuramic acid alpha-1-phosphate => UDP-N-acetylmuramate. N-Acetylmuramic acid alpha-1-phosphate + UTP <=> UDP-N-acetylmuramate + Diphosphate (R11025, EC 2.7.7.99). Catalysed by N-acetyl-alpha-D-muramate 1-phosphate uridylyltransferase: MUG10_17090.

[UDP-Glc biosynthesis, Glc => UDP-Glc (module M00549, complete in this genome)]
1) alpha-D-Glucose => alpha-D-Glucose 6-phosphate. ATP + alpha-D-Glucose <=> ADP + alpha-D-Glucose 6-phosphate (R01786, EC 2.7.1.2). Catalysed by glucokinase: MUG10_16510, glk (MUG10_20430).
2) alpha-D-Glucose 6-phosphate <=> D-Glucose 1-phosphate. D-Glucose 1-phosphate <=> alpha-D-Glucose 6-phosphate (R00959, EC 5.4.2.2). Catalysed by phosphomannomutase / phosphoglucomutase: MUG10_12415, MUG10_14025.
3) D-Glucose 1-phosphate <=> UDP-glucose. UTP + D-Glucose 1-phosphate <=> Diphosphate + UDP-glucose (R00289, EC 2.7.7.9). Catalysed by UTP--glucose-1-phosphate uridylyltransferase: galU (MUG10_20115).

[GDP-Man biosynthesis, Fru-6P => GDP-Man (module M01000, complete in this genome)]
1) D-Fructose 6-phosphate <=> D-Mannose 6-phosphate. D-Mannose 6-phosphate <=> D-Fructose 6-phosphate (R00772, EC 5.3.1.8). Catalysed by mannose-1-phosphate guanylyltransferase / mannose-6-phosphate isomerase: MUG10_14020.
2) D-Mannose 6-phosphate <=> D-Mannose 1-phosphate (R01818, EC 5.4.2.8). Catalysed by phosphomannomutase / phosphoglucomutase: MUG10_12415, MUG10_14025.
3) D-Mannose 1-phosphate <=> GDP-mannose. GTP + D-Mannose 1-phosphate <=> Diphosphate + GDP-mannose (R00885, EC 2.7.7.13). Catalysed by mannose-1-phosphate guanylyltransferase / mannose-6-phosphate isomerase: MUG10_14020.

[UDP-GlcA/GalA biosynthesis, UDP-Glc => UDP-GlcA => UDP-GalA (module M00999, complete in this genome)]
1) UDP-glucose => UDP-glucuronate. UDP-glucose + H2O + 2 NAD+ <=> UDP-glucuronate + 2 NADH + 2 H+ (R00286, EC 1.1.1.22). Catalysed by UDPglucose 6-dehydrogenase: MUG10_01655.
2) UDP-glucuronate <=> UDP-D-galacturonate (R01385, EC 5.1.3.6). Catalysed by UDP-glucuronate 4-epimerase: MUG10_12435.

[Further reactions]
  UDP-N-acetyl-alpha-D-glucosamine <=> UDP-N-acetyl-D-mannosamine (R00420, EC 5.1.3.14). Catalysed by UDP-N-acetylglucosamine 2-epimerase (non-hydrolysing): wecB (MUG10_10170).
  N-Acetyl-D-glucosamine 6-phosphate => D-Glucosamine 6-phosphate. N-Acetyl-D-glucosamine 6-phosphate + H2O <=> D-Glucosamine 6-phosphate + Acetate (R02059, EC 3.5.1.25). Catalysed by N-acetylglucosamine-6-phosphate deacetylase: nagA (MUG10_06580).
  N-Acetyl-D-glucosamine => N-Acetyl-alpha-D-glucosamine 1-phosphate. N-Acetyl-D-glucosamine + ATP <=> N-Acetyl-alpha-D-glucosamine 1-phosphate + ADP (R08968, EC 2.7.1.162, 2.7.1.-). Catalysed by N-acetylmuramate 1-kinase: MUG10_17095.
  Chitobiose => N-Acetyl-D-glucosamine. Chitobiose + H2O <=> 2 N-Acetyl-D-glucosamine (R00022, EC 3.2.1.52). Catalysed by beta-N-acetylhexosaminidase: nagZ (MUG10_03080); hexosaminidase: MUG10_16485.
  alpha-D-Glucose 6-phosphate <=> beta-D-Fructose 6-phosphate (R02740, EC 5.3.1.9). Catalysed by glucose-6-phosphate isomerase: pgi (MUG10_00030).
  alpha-D-Glucose 6-phosphate <=> D-Fructose 6-phosphate (R13199, EC 5.3.1.9). Catalysed by glucose-6-phosphate isomerase: pgi.
  1,4-beta-D-Xylan => D-Xylose. D-Xylose + 1,4-beta-D-Xylan <=> 1,4-beta-D-Xylan + H2O (R01433, EC 3.2.1.37). Catalysed by xylan 1,4-beta-xylosidase: MUG10_11090.
  Arabinan => L-Arabinose. Arabinan + H2O <=> Arabinan + L-Arabinose (R01762, EC 3.2.1.55). Catalysed by alpha-L-arabinofuranosidase: MUG10_03345.
  D-Mannose => D-Mannose 6-phosphate. Protein N(pi)-phospho-L-histidine + D-Mannose <=> Protein histidine + D-Mannose 6-phosphate (R02630, EC 2.7.1.191). Catalysed by mannose PTS system EIIA component: MUG10_16975.
  D-Fructose => D-Fructose 6-phosphate. ATP + D-Fructose <=> ADP + D-Fructose 6-phosphate (R00760, EC 2.7.1.4). Catalysed by fructokinase: MUG10_01625.

[Other genes on the map]
  MUG10_21175: nucleotide sugar dehydrogenase [K02474; EC 1.1.1.136, 1.1.1.-]

[Modules complete in this genome]
  UDP-Glc biosynthesis, Glc => UDP-Glc (M00549)
  UDP-GlcNAc biosynthesis, prokaryotes, Fru-6P => UDP-GlcNAc (M00909)
  UDP-MurNAc biosynthesis, Fru-6P => UDP-MurNAc (M00995)
  UDP-GlcA/GalA biosynthesis, UDP-Glc => UDP-GlcA => UDP-GalA (M00999)
  UDP-MurNAc biosynthesis, anhMurNAc => UDP-MurNAc (M00996)
  GDP-Man biosynthesis, Fru-6P => GDP-Man (M01000)
